# Ascorbate and aldarate metabolism - Xanthomonas sontii
KEGG pathway xso00053
Organism: Xanthomonas sontii (Prokaryotes > Bacteria > other Gammaproteobacteria > Xanthomonas)
Genes are placed on KEGG's reference pathway by orthology. The organism may not use every step.
Only part of this genome's gene assignments is listed here.
Class: Metabolism > Carbohydrate metabolism

[Reactions]
L-Arabinono-1,4-lactone <=> L-Arabinonate. L-Arabinono-1,4-lactone + H2O <=> L-Arabinonate (R02526, EC 3.1.1.15). Catalysed by L-arabinonolactonase: RAB70_14910.
